Organism: Chromochloris zofingiensis
Source: CzofingiensisCyc enzyme list, placed on PMN pathways by enzyme name (computationally predicted pathway/genome database)

Reaction steps:
1. 2 ATP + hydrogen carbonate + ammonium => 2 ADP + phosphate + carbamoyl phosphate + 2 H+ (EC 6.3.4.16)
   enzyme: ammonia-dependent carbamoyl-phosphate synthase, encoded by Cz09g15100, Cz14g20250
2. L-ornithine + carbamoyl phosphate <=> H+ + L-citrulline + phosphate (EC 2.1.3.3)
   enzyme: ornithine carbamoyltransferase, encoded by Cz07g25030, Cz10g20020
   follows step 5
3. L-aspartate + L-citrulline + ATP => H+ + L-arginino-succinate + diphosphate + AMP (EC 6.3.4.5)
   enzyme: argininosuccinate synthase, encoded by Cz18g04260
4. L-arginino-succinate => L-arginine + fumarate (EC 4.3.2.1)
   enzyme: argininosuccinate lyase, encoded by Cz15g07080
5. H2O + L-arginine => urea + L-ornithine (EC 3.5.3.1)
   no enzyme is linked to this step in the database

Genes (6): Cz09g15100, Cz14g20250, Cz07g25030, Cz10g20020, Cz18g04260, Cz15g07080

This is the pathway urea cycle

Identifier: PWY-4984
Synonyms: Krebs ornithine cycle; Krebs-Henseleit cycle
Pathway class: Nitrogen Compound Metabolism
Evidence in the reference record: computational

Summary (from the reference record of this pathway):
General background: L-arginine is an essential protein amino acid which is involved in a variety of vital cellular and developmental functions and is metabolized in several pathways, e.g. in the urea cycle (this pathway). Arginine contributes to the biosynthesis of polyamines (compare superpathway of polyamine biosynthesis), represents a storage and transport form of nitrogen and is a precursor for the formation of the signaling molecule nitric oxide (NO) (see citrulline-nitric oxide cycle) [PMID 13958361]. It has been shown that in plants arginine embodies the highest amount of free amino acid nitrogen which can reach up to 50% in developing seedlings [PMID 16666818]. In this cycle urea is formed from two amino groups stemming from arginine and ammonia. In comparison to ammonia urea is a rather nontoxic compound and may serve as storage compound for recyclable nitrogen. About the pathway: Most but not all enzymes involved in the urea cycle have been characterized in plants. While information about argininosuccinate synthase and carbamoyl phosphate synthase (ammonia) remains sparse the three residual enzymes, ornithine carbamoyltransferase, argininosuccinate lyase and arginase have been distinguished in Arabidopsis thaliana. The cDNA encoding for ornithine carbamoyltransferase (OTC) catalyzing the formation of citrulline has been identified from a T-DNA-tagged mutant [PMID 10561504] and the argininosuccinate lyase, the enzyme that reversibly converts argininosuccinate to arginine and fumarate has been partially purified from Arabidopsis [PMID 17651442]. The last step in the pathway the hydrolyzation of arginine to form ornithine under the liberation of urea is catalyzed by arginase. The enzymatic activity has bee confirmed by functional complementation of an arginase-deficient yeast mutant [PMID 7770544]. Arginase has been localized to mitochondria in soybean [PMID 10787060] which is also expected to be the case for other plants. Therefore arginine must enter the mitochondrion for further metabolization (e.g. arginase), and the resulting ornithine is exported from this organelle indicating the existence of amino acid transporters involved in the pathway. Recently mitochondrial transporters specific for arginine have been found and characterized in Arabidopsis supporting the current view of the pathway [PMID 16730327].
